Organism: Oropetium thomaeum
Source: MapMan bin assignment (PLAZA 5.0)

Genes assigned to this bin (1):
- Ot_Chr9_g23147

MapMan bin: Cell wall organisation > lignin > monolignol biosynthesis > caffeic acid O-methyltransferase (COMT)
Identifier: 21.6.1.7
Parent bin: Cell wall organisation > lignin > monolignol biosynthesis
